RNA processing > organelle machinery > pre-mRNA splicing > plastidial RNA splicing > splicing factor (OTP70)
Glycine max, MapMan bin assignment (PLAZA 5.0)

Identifier: 16.11.4.1.5
Parent bin: RNA processing > organelle machinery > pre-mRNA splicing > plastidial RNA splicing

Genes assigned to this bin (1):
- LOC112997711 (pentatricopeptide repeat-containing protein At4g25270, chloroplastic)
